One subsystem of Gut microbiome atlas model msp_1091, a genome-scale metabolic model of unclassified Evtepia (metagenomic species pangenome msp_1091): 9 reactions.
The model file names no subsystems; reactions are grouped by the subsystem or pathway that their identifiers have in BiGG, VMH, KEGG or MetaCyc, so a group may be only a fragment of its pathway.

reaction | equation | compartment | EC | gene rule | PMID
Propinol adenylate:CoA ligase (AMP-forming) | CoA + Propionyladenylate → AMP + Propionyl-CoA | cytosol | 6.2.1.1, 6.2.1.17 | - | -
acetyl-CoA:phosphate acetyltransferase | Phosphate + H+ + Propionyl-CoA ⇌ CoA + Propionyl phosphate | cytosol | 2.3.1.8 | - | -
ATP:acetate phosphotransferase | ADP + Propionyl phosphate → ATP + H+ + Propionate | cytosol | 2.7.2.1, 2.7.2.15 | - | -
2-oxobutanoate:ferredoxin 2-oxidoreductase (CoA-propanoylating) | CoA + 2-Oxobutyrate + 2 Oxidizedferredoxin ⇌ CO2 + 2 H+ + Propionyl-CoA + 2 Reducedferredoxin | cytosol | 1.2.7.1, 1.2.7.2 | - | -
Glycerone-phosphate phospho-lyase | Glycerone-phosphate → Phosphate + H+ + 2-Oxopropanal | cytosol | 4.2.3.3 | - | -
Propanoate:CoA ligase (AMP-forming) | PPi + Propionyladenylate → ATP + H+ + Propionate | cytosol | 6.2.1.1, 6.2.1.17 | - | -
Propane-1,2-diol:NAD+ oxidoreductase | NADH + H+ + L-Lactaldehyde → NAD + 1,2-Propanediol | cytosol | 1.1.1.77 | - | -
Lactoyl-CoA hydro-lyase | Lactoyl-CoA ⇌ H2O + Acrylyl-CoA | cytosol | 4.2.1.54 | - | -
Acetyl-CoA:formate C-acetyltransferase | CoA + 2-Oxobutyrate → Formate + Propionyl-CoA | cytosol | 2.3.1.54 | - | -

Subsystem: Propanoate metabolism